Nucleotide Salvage Pathway in Azoarcus toluclasticus ATCC 700605 MF63
Subsystem of EMBL GEMs Azoarcus toluclasticus ATCC 700605 MF63, a genome-scale metabolic model of Azoarcus toluclasticus ATCC 700605 MF63. It holds 82 reactions and 51 genes.
The model file names no subsystems; reactions are grouped by the subsystem or pathway that their identifiers have in BiGG, VMH, KEGG or MetaCyc, so a group may be only a fragment of its pathway.

1. Adenylate kinase (ADK1), EC 2.7.4.3
   AMP + ATP ⇌ 2 ADP  (cytosol)
   Genes: WP_018991187.1

2. Adentylate kinase (GTP) (ADK3), EC 2.7.4.4
   AMP + GTP ⇌ ADP + GDP  (cytosol)
   Genes: WP_018991187.1

3. Adenylate cyclase (ADNCYC), EC 4.6.1.1
   ATP → CAMP + Diphosphate  (cytosol)
   Genes: WP_018988102.1 or WP_018990143.1

4. 3',5'-cyclic-nucleotide phosphodiesterase (PDE1), EC 3.1.4.53
   CAMP + H2O → AMP + H+  (cytosol)
   Genes: WP_018988103.1 or WP_018989163.1 or WP_026296238.1

5. Ap4A synthetase (AP4AS), EC 2.7.7
   2 ATP + H+ → P1,P4-Bis(5'-adenosyl) tetraphosphate + Diphosphate  (cytosol)
   Genes: WP_018989873.1

6. Ap4A hydrolase (AP4AH), EC 3.6.1.41
   P1,P4-Bis(5'-adenosyl) tetraphosphate + H2O → 2 ADP + 2 H+  (cytosol)
   Genes: WP_026295656.1 or WP_040395329.1

7. ATP amine hydrolysis (spontaneous) (ATPHs), EC 3.5.4.18
   ATP + H+ + H2O → ITP + Ammonium  (cytosol)
   Genes: none (spontaneous)

8. Adentylate kinase (ITP) (ADK4)
   AMP + ITP ⇌ ADP + IDP  (cytosol)
   Genes: WP_018991187.1

9. Nucleoside-triphosphatase (ITP) (NTP10), EC 3.6.1.5
   H2O + ITP → H+ + IDP + Phosphate  (cytosol)
   Genes: WP_018992520.1

10. Nucleoside triphosphate pyrophosphorylase (itp) (NTPP9), EC 3.6.1.8
   H2O + ITP → H+ + IMP + Diphosphate  (cytosol)
   Genes: WP_018988547.1

11. 5'-nucleotidase (IMP) (NTD11), EC 3.1.3.5
   H2O + IMP → Inosine + Phosphate  (cytosol)
   Genes: WP_018988920.1

12. Insosine kinase (INSK), EC 2.7.1.73
   ATP + Inosine → ADP + H+ + IMP  (cytosol)

13. Cytosine deaminase (CSND), EC 3.5.4.1
   Cytosine + H+ + H2O → Ammonium + Uracil  (cytosol)
   Genes: WP_084600588.1

14. Uracil phosphoribosyltransferase (UPPRT), EC 2.4.2.9
   5-Phospho-alpha-D-ribose 1-diphosphate + Uracil → Diphosphate + UMP  (cytosol)
   Genes: WP_018987965.1 or WP_018989878.1

15. 5'-nucleotidase (UMP) (NTD2), EC 3.1.3.5
   H2O + UMP → Phosphate + Uridine  (cytosol)
   Genes: WP_018988920.1 or WP_018989052.1 or WP_084600405.1

16. Uridine kinase  ATPUridine (URIK1), EC 2.7.1.48
   ATP + Uridine → ADP + H+ + UMP  (cytosol)

17. UMP kinase (UMPK), EC 2.7.4.4
   ATP + UMP ⇌ ADP + UDP  (cytosol)
   Genes: WP_026296224.1

18. Diguanylate cyclase (DGUNC)
   2 GTP → 2 Diphosphate + Cyclic diguanosine monophosphate  (cytosol)
   Genes: WP_018988069.1 or WP_018988215.1 or WP_018989044.1 or WP_018989227.1 or WP_018989512.1 or WP_018991023.1 or WP_018991982.1 or WP_018992123.1 or WP_018992264.1 or WP_026295661.1 or WP_026295925.1 or WP_026296106.1

19. GTP amine hydrolysis (spontaneous) (GTPHs)
   GTP + H+ + H2O → Ammonium + XTP  (cytosol)
   Genes: none (spontaneous)

20. Nucleoside triphosphate pyrophosphorylase (xtp) (NTPP11), EC 3.6.1.66
   H2O + XTP → H+ + Diphosphate + Xanthosine 5'-phosphate  (cytosol)
   Genes: WP_018988547.1

21. 5'-nucleotidase (XMP) (NTD10), EC 3.1.3.5
   H2O + Xanthosine 5'-phosphate → Phosphate + Xanthosine  (cytosol)
   Genes: WP_018988920.1

22. Guanylate cyclase (GUACYC), EC 4.6.1.2
   GTP → 3',5'-Cyclic GMP + Diphosphate  (cytosol)
   Genes: WP_018988102.1

23. 3',5'-cyclic-nucleotide phosphodiesterase (PDE4), EC 3.1.4.35
   3',5'-Cyclic GMP + H2O → GMP + H+  (cytosol)
   Genes: WP_018989163.1 or WP_026296238.1

24. Guanylate kinase (GMP:ATP) (GK1), EC 2.7.4.8
   ATP + GMP ⇌ ADP + GDP  (cytosol)
   Genes: WP_026295859.1

25. 5'-nucleotidase (GMP) (NTD9), EC 3.1.3.5
   GMP + H2O → Guanosine + Phosphate  (cytosol)
   Genes: WP_018988920.1

26. Purine-nucleoside phosphorylase (Guanosine) (PUNP3), EC 2.4.2.15
   Guanosine + Phosphate ⇌ Guanine + Alpha-D-Ribose 1-phosphate  (cytosol)

27. Guanine deaminase (GUAD), EC 3.5.4.3
   Guanine + H+ + H2O → Ammonium + Xanthine  (cytosol)
   Genes: WP_018991145.1

28. Xanthine dehydrogenase (XAND), EC 1.17.1.4
   H2O + NAD+ + Xanthine → H+ + NADH + Urate  (cytosol)
   Genes: WP_018990082.1 or WP_018992119.1 or WP_084600538.1

29. Guanine phosphoribosyltransferase (GUAPRT), EC 2.4.2.8
   Guanine + 5-Phospho-alpha-D-ribose 1-diphosphate → GMP + Diphosphate  (cytosol)
   Genes: WP_018988454.1

30. Purine-nucleoside phosphorylase (Adenosine) (PUNP1), EC 2.4.2.1
   Adenosine + Phosphate ⇌ Adenine + Alpha-D-Ribose 1-phosphate  (cytosol)

31. Adenine deaminase (ADD), EC 3.5.4.2
   Adenine + H+ + H2O → Hypoxanthine + Ammonium  (cytosol)

32. Hypoxanthine dehydrogenase (HXAND), EC 1.17.1.4
   H2O + Hypoxanthine + NAD+ → H+ + NADH + Xanthine  (cytosol)
   Genes: WP_018990082.1 or WP_018992119.1 or WP_084600538.1

33. Hypoxanthine phosphoribosyltransferase (Hypoxanthine) (HXPRT), EC 2.4.2.8
   Hypoxanthine + 5-Phospho-alpha-D-ribose 1-diphosphate → IMP + Diphosphate  (cytosol)
   Genes: WP_018988454.1

34. Purine-nucleoside phosphorylase (Deoxyinosine) (PUNP6), EC 2.4.2.4
   Deoxyinosine + Phosphate ⇌ 2-Deoxy-D-ribose 1-phosphate + Hypoxanthine  (cytosol)

35. Purine-nucleoside phosphorylase (Deoxyadenosine) (PUNP2), EC 2.4.2.1
   Deoxyadenosine + Phosphate ⇌ 2-Deoxy-D-ribose 1-phosphate + Adenine  (cytosol)

36. Linear diguanylate phosphodiesterase (LDGUNPD)
   H2O + 5-Phosphoguanylyl(3->5)guanosine → 2 GMP + H+  (cytosol)

37. Nucleoside-diphosphate kinase (ATP:GDP) (NDPK1), EC 2.7.4.6
   ATP + GDP ⇌ ADP + GTP  (cytosol)
   Genes: WP_018989037.1 or WP_018991187.1

38. Nucleoside-diphosphate kinase (ATP:UDP) (NDPK2), EC 2.7.4.6
   ATP + UDP ⇌ ADP + UTP  (cytosol)
   Genes: WP_018989037.1 or WP_018991187.1

39. Ribonucleoside triphosphate reductase  UTP (RNTR4), EC 1.17.4.2
   Reduced thioredoxin + UTP → DUTP + H2O + Oxidized thioredoxin  (cytosol)
   Genes: WP_018991523.1

40. DUTP diphosphatase (DUTPDP), EC 3.6.1.23
   DUTP + H2O → DUMP + H+ + Diphosphate  (cytosol)
   Genes: WP_018990826.1

41. 5'-nucleotidase (dUMP) (NTD1), EC 3.1.3.89
   DUMP + H2O → Deoxyuridine + Phosphate  (cytosol)
   Genes: WP_018988920.1 or WP_018989052.1

42. Deoxyuridine kinase (ATP:Deoxyuridine) (DURIK1), EC 2.7.1.21
   ATP + Deoxyuridine → ADP + DUMP + H+  (cytosol)

43. Thymidylate synthase (TMDS), EC 2.1.1.45
   DUMP + 5,10-Methylenetetrahydrofolate → 7,8-Dihydrofolate + DTMP  (cytosol)
   Genes: WP_018990030.1 or WP_018990746.1

44. DTMP kinase (DTMPK), EC 2.7.4.9
   ATP + DTMP ⇌ ADP + DTDP  (cytosol)
   Genes: WP_018992357.1

45. Nucleoside-diphosphate kinase (ATP:dTDP) (NDPK4), EC 2.7.4.6
   ATP + DTDP ⇌ ADP + DTTP  (cytosol)
   Genes: WP_018989037.1 or WP_018991187.1

46. 5'-nucleotidase (dTMP) (NTD5), EC 3.1.3.89
   DTMP + H2O → Phosphate + Thymidine  (cytosol)
   Genes: WP_018988920.1 or WP_018989052.1

47. Thymidine kinase (ATP:thymidine) (TMDK1), EC 2.7.1.21
   ATP + Thymidine → ADP + DTMP + H+  (cytosol)

48. Uridylate kinase (dUMP) (URIDK2r), EC 2.7.4.9
   ATP + DUMP ⇌ ADP + DUDP  (cytosol)
   Genes: WP_026296224.1

49. Nucleoside-diphosphate kinase (ATP:dUDP) (NDPK6), EC 2.7.4.6
   ATP + DUDP ⇌ ADP + DUTP  (cytosol)
   Genes: WP_018989037.1 or WP_018991187.1

50. Nicotinate-nucleotide adenylyltransferase (NNATr), EC 2.7.7.18
   ATP + H+ + Nicotinate D-ribonucleotide ⇌ Deamino-NAD+ + Diphosphate  (cytosol)
   Genes: WP_018991853.1

51. 5'-nucleotidase (CMP) (NTD4), EC 3.1.3.91
   CMP + H2O → Cytidine + Phosphate  (cytosol)
   Genes: WP_018988920.1 or WP_084600405.1

52. 5'-nucleotidase (AMP) (NTD7), EC 3.1.3.5
   AMP + H2O → Adenosine + Phosphate  (cytosol)
   Genes: WP_018988920.1

53. Adenosine kinase (ADNK1), EC 2.7.1.74
   Adenosine + ATP → ADP + AMP + H+  (cytosol)
   Genes: WP_018988040.1 or WP_018991187.1

54. Nucleoside-triphosphatase (GTP) (NTP3), EC 3.6.5.6
   GTP + H2O → GDP + H+ + Phosphate  (cytosol)
   Genes: WP_018992520.1

55. Nucleoside triphosphate pyrophosphorylase (gtp) (NTPP2), EC 3.6.1.8
   GTP + H2O → GMP + H+ + Diphosphate  (cytosol)
   Genes: WP_018989206.1

56. Ribonucleoside-diphosphate reductase (ADP) (RNDR1), EC 1.17.4.1
   ADP + Reduced thioredoxin → DADP + H2O + Oxidized thioredoxin  (cytosol)
   Genes: WP_018992160.1 or WP_018992232.1

57. Deoxyadenylate kinase (DADK), EC 2.7.4.3
   ATP + DAMP ⇌ ADP + DADP  (cytosol)
   Genes: WP_018988433.1 or WP_018991187.1

58. Nucleoside-diphosphate kinase (ATP:dADP) (NDPK8), EC 2.7.4.6
   ATP + DADP ⇌ ADP + DATP  (cytosol)
   Genes: WP_018989037.1 or WP_018991187.1

59. DATP amine hydrolysis (spontaneous) (DATPHs)
   DATP + H+ + H2O → DITP + Ammonium  (cytosol)
   Genes: none (spontaneous)

60. Nucleoside triphosphate pyrophosphorylase (ditp) (NTPP10), EC 3.6.1.66
   DITP + H2O → DIMP + H+ + Diphosphate  (cytosol)
   Genes: WP_018988547.1

61. 5'-nucleotidase (dIMP) (NTD12)
   DIMP + H2O → Deoxyinosine + Phosphate  (cytosol)
   Genes: WP_018988920.1

62. Nucleoside triphosphate pyrophosphorylase (datp) (NTPP5), EC 3.6.1.19
   DATP + H2O → DAMP + H+ + Diphosphate  (cytosol)
   Genes: WP_018988976.1

63. 5'-nucleotidase (dAMP) (NTD6), EC 3.1.3.89
   DAMP + H2O → Deoxyadenosine + Phosphate  (cytosol)
   Genes: WP_018988920.1

64. Ribonucleoside-diphosphate reductase (GDP) (RNDR2), EC 1.17.4.1
   GDP + Reduced thioredoxin → DGDP + H2O + Oxidized thioredoxin  (cytosol)
   Genes: WP_018992160.1 or WP_018992232.1

65. Deoxyguanylate kinase (dGMP:ATP) (DGK1), EC 2.7.4.8
   ATP + DGMP ⇌ ADP + DGDP  (cytosol)
   Genes: WP_026295859.1

66. Nucleoside-diphosphate kinase (ATP:dGDP) (NDPK5), EC 2.7.4.6
   ATP + DGDP ⇌ ADP + DGTP  (cytosol)
   Genes: WP_018989037.1 or WP_018991187.1

67. Nucleoside triphosphate pyrophosphorylase (dgtp) (NTPP1), EC 3.6.1.19
   DGTP + H2O → DGMP + H+ + Diphosphate  (cytosol)
   Genes: WP_018989206.1

68. 5'-nucleotidase (dGMP) (NTD8), EC 3.1.3.89
   DGMP + H2O → Deoxyguanosine + Phosphate  (cytosol)
   Genes: WP_018988920.1

69. Nucleoside triphosphate tripolyhydrolase (NTPTP1), EC 3.1.5.1
   DGTP + H2O → Deoxyguanosine + Inorganic triphosphate  (cytosol)
   Genes: WP_018988311.1

70. Ribonucleoside-diphosphate reductase (UDP) (RNDR4), EC 1.17.4.1
   Reduced thioredoxin + UDP → DUDP + H2O + Oxidized thioredoxin  (cytosol)
   Genes: WP_018992160.1 or WP_018992232.1

71. Ribonucleoside triphosphate reductase  ATP (RNTR1), EC 1.17.4.2
   ATP + Reduced thioredoxin → DATP + H2O + Oxidized thioredoxin  (cytosol)
   Genes: WP_018991523.1

72. Ribonucleoside triphosphate reductase  GTP (RNTR2), EC 1.17.4.2
   GTP + Reduced thioredoxin → DGTP + H2O + Oxidized thioredoxin  (cytosol)
   Genes: WP_018991523.1

73. DCTP deaminase (DCTPD), EC 3.5.4.13
   DCTP + H+ + H2O → DUTP + Ammonium  (cytosol)
   Genes: WP_018990749.1

74. Nucleoside-diphosphate kinase (ATP:CDP) (NDPK3), EC 2.7.4.6
   ATP + CDP ⇌ ADP + CTP  (cytosol)
   Genes: WP_018989037.1 or WP_018991187.1

75. Nucleoside-triphosphatase (CTP) (NTP5), EC 3.6.1.5
   CTP + H2O → CDP + H+ + Phosphate  (cytosol)
   Genes: WP_018992520.1

76. Ribonucleoside-diphosphate reductase (CDP) (RNDR3), EC 1.17.4.1
   CDP + Reduced thioredoxin → DCDP + H2O + Oxidized thioredoxin  (cytosol)
   Genes: WP_018992160.1 or WP_018992232.1

77. Nucleoside-diphosphate kinase (ATP:dCDP) (NDPK7), EC 2.7.4.6
   ATP + DCDP ⇌ ADP + DCTP  (cytosol)
   Genes: WP_018989037.1 or WP_018991187.1

78. Nucleoside triphosphate pyrophosphorylase (dctp) (NTPP3), EC 3.6.1.65
   DCTP + H2O → DCMP + H+ + Diphosphate  (cytosol)
   Genes: WP_018989206.1

79. 5'-nucleotidase (dCMP) (NTD3), EC 3.1.3.89
   DCMP + H2O → Deoxycytidine + Phosphate  (cytosol)
   Genes: WP_018988920.1

80. Nucleoside triphosphate pyrophosphorylase (ctp) (NTPP4), EC 3.6.1.8
   CTP + H2O → CMP + H+ + Diphosphate  (cytosol)
   Genes: WP_018989206.1

81. Ribonucleoside triphosphate reductase  CTP (RNTR3), EC 1.17.4.2
   CTP + Reduced thioredoxin → DCTP + H2O + Oxidized thioredoxin  (cytosol)
   Genes: WP_018991523.1

82. Ribonucleoside-triphosphate reductase (CTP) (flavodoxin) (RNTR3c)
   CTP + Flavodoxin (reduced) - obsolete → DCTP + H2O + Flavodoxin (oxidized) - obsolete  (cytosol)

Genes: WP_018991187.1, WP_018988102.1, WP_018990143.1, WP_018988040.1, WP_026295656.1, WP_040395329.1, WP_018989873.1, WP_084600588.1, WP_018988433.1, WP_018990749.1, WP_026295859.1, WP_018988069.1, WP_018988215.1, WP_018989044.1, WP_018989227.1, WP_018989512.1, WP_018991023.1, WP_018991982.1, WP_018992123.1, WP_018992264.1, WP_026295661.1, WP_026295925.1, WP_026296106.1, WP_018992357.1, WP_018990826.1, WP_018991145.1, WP_018988454.1, WP_018990082.1, WP_018992119.1, WP_084600538.1, WP_018989037.1, WP_018991853.1, WP_018988920.1, WP_018989052.1, WP_084600405.1, WP_018992520.1, WP_018989206.1, WP_018988547.1, WP_018988976.1, WP_018988311.1, WP_018988103.1, WP_018989163.1, WP_026296238.1, WP_018992160.1, WP_018992232.1, WP_018991523.1, WP_018990030.1, WP_018990746.1, WP_026296224.1, WP_018987965.1, WP_018989878.1